Coenzyme metabolism > iron-sulfur cluster assembly machinery > mitochondrial ISC system > assembly phase > assembly factor (ISD11)
Sorghum bicolor, MapMan bin assignment (PLAZA 5.0)

Identifier: 7.11.2.1.4
Parent bin: Coenzyme metabolism > iron-sulfur cluster assembly machinery > mitochondrial ISC system > assembly phase

Genes assigned to this bin (1):
- LOC8054315 (LYR motif-containing protein 4)
